MapMan bin: Nucleotide metabolism > purines > ribonucleotide (RN) anabolism > N-succinyl 5-aminoimidazole-4-carboxamide RN synthase
Species: Capsicum annuum
Database: MapMan bin assignment (PLAZA 5.0)
Identifier: 6.1.1.7
Parent bin: Nucleotide metabolism > purines > ribonucleotide (RN) anabolism

Genes assigned to this bin (1):
- CAN.G992.8
